UDP-alpha-D-glucuronate biosynthesis in Flaviflexus salsibiostraticola

Class: Nucleotide-sugar biosynthesis. Proteins placed by automatic annotation (unreviewed entries).

Sub-pathway: UDP-alpha-D-glucuronate from UDP-alpha-D-glucose
Step 1 of 1: UDP-glucose 6-dehydrogenase (EC 1.1.1.22). Genes: EJO69_11360 (A0A3Q8WUX3)
  UDP-alpha-D-glucose + 2 NAD(+) + H2O = UDP-alpha-D-glucuronate + 2 NADH + 3 H(+) [RHEA:23596]
